Organism: Fibrella ES10-3-2-2, genome GCF_002108455.1 (Bacteroidota); 9 of 10 orthologous groups of one pathway present.

- PyrB, Asparta (COG0540; Hte carbamoyltransferase, catalytic subunit): A6C57_RS18425 (WP_085413525.1, 307 aa)
- AllB, Dihydroorotase (COG0044; EC 3.5.2.3): A6C57_RS05845 (WP_085411203.1, 445 aa), A6C57_RS13390 (WP_085412597.1, 435 aa)
  (S)-dihydroorotate + H2O = N-carbamoyl-L-aspartate + H(+)
- PyrD, Dihydroorotate dehydrogenase (COG0167; EC 1.3.5.2): A6C57_RS13400 (WP_085415121.1, 347 aa)
  (S)-dihydroorotate + a quinone = orotate + a quinol
- PyrE, Orotate phosphoribosyltransferase (COG0461; EC 2.4.2.10): A6C57_RS17940 (WP_198172097.1, 210 aa)
  orotidine 5'-phosphate + diphosphate = orotate + 5-phospho-alpha-D-ribose 1-diphosphate
- PyrF, Orotidine-5'-phosphate decarboxylase (COG0284; EC 4.1.1.23): A6C57_RS05525 (WP_085411145.1, 273 aa)
  orotidine 5'-phosphate + H(+) = UMP + CO2
- Adk, Adenylate kinase (COG0563; EC 2.7.4.3): A6C57_RS09100 (WP_085411819.1, 193 aa)
  AMP + ATP = 2 ADP
- PyrH, Uridylate kinase (COG0528; EC 2.7.4.22): A6C57_RS13575 (WP_085412631.1, 244 aa)
  UMP + ATP = UDP + ADP
- Ndk, Nucleoside diphosphate kinase (COG0105; EC 2.7.4.6): A6C57_RS05070 (WP_085411059.1, 139 aa)
  (1) a ribonucleoside 5'-diphosphate + ATP = a ribonucleoside 5'-triphosphate + ADP. (2) a 2'-deoxyribonucleoside 5'-diphosphate + ATP = a 2'-deoxyribonucleoside 5'-triphosphate + ADP
- PyrG, CTP synthase (UTP-ammonia lyase) (COG0504; EC 6.3.4.2): A6C57_RS23380 (WP_085414484.1, 562 aa)
  UTP + L-glutamine + ATP + H2O = CTP + L-glutamate + ADP + phosphate + 2 H(+)
Not found in this genome: PyrC (COG0418)

Pathway or system: Pyrimidine biosynthesis.
